One subsystem of KBase model GCF_000166095.1, a genome-scale metabolic model of Methanothermus fervidus DSM 2088: 10 reactions and 2 genes.
The model file names no subsystems; reactions are grouped by the subsystem or pathway that their identifiers have in BiGG, VMH, KEGG or MetaCyc, so a group may be only a fragment of its pathway.

reaction | equation | compartment | EC | gene rule | PMID
chorismate:L-glutamine aminotransferase | L-Glutamine + Chorismate <-> L-Glutamate + ADC | cytosol | 2.6.1.85 | MFER_RS00510 | -
7,8-dihydropteroate:L-glutamate ligase (ADP-forming) | ATP + L-Glutamate + Dihydropteroate -> ADP + Phosphate + H+ + Dihydrofolate | cytosol | 6.3.2.12, 6.3.2.17 | - | -
4-amino-4-deoxychorismate pyruvate-lyase | ADC -> Pyruvate + H+ + ABEE | cytosol | 4.1.3.38 | - | -
2-amino-4-hydroxy-6-hydroxymethyl-7,8-dihydropteridine:4-aminobenzoate 2-amino-4-hydroxydihydropteridine-6-methenyltransferase | ABEE + 6-hydroxymethyl dihydropterin -> H2O + Dihydropteroate | cytosol | 2.5.1.15 | - | -
GTP 8,9-hydrolase | H2O + GTP -> Formamidopyrimidine nucleoside triphosphate | cytosol | 3.5.4.16 | mptA | -
formamidopyrimidine nucleoside triphosphate amidohydrolase | H2O + Formamidopyrimidine nucleoside triphosphate <-> Formate + H+ + 2,5-Diaminopyrimidine nucleoside triphosphate | cytosol | 3.5.4.16 | mptA | -
2,5-Diaminopyrimidine nucleoside triphosphate mutase | 2,5-Diaminopyrimidine nucleoside triphosphate <-> 2,5-Diamino-6-(5'-triphosphoryl-3',4'-trihydroxy-2'-oxopentyl)- amino-4-oxopyrimidine | cytosol | 3.5.4.16 | mptA | -
2-Amino-4-hydroxy-6-(erythro-1,2,3-trihydroxypropyl) dihydropteridine triphosphate hydrolase | 2,5-Diamino-6-(5'-triphosphoryl-3',4'-trihydroxy-2'-oxopentyl)- amino-4-oxopyrimidine -> H2O + 7,8-Dihydroneopterin 3'-triphosphate | cytosol | 3.5.4.16 | mptA | -
2-Amino-4-hydroxy-6-(erythro-1,2,3-trihydroxypropyl) dihydropteridine triphosphate phosphohydrolase (alkaline optimum) | 3 H2O + 7,8-Dihydroneopterin 3'-triphosphate -> 3 Phosphate + 3 H+ + Dihydroneopterin | cytosol | 3.1.3.1 | - | -
2-amino-4-hydroxy-6-(D-erythro-1,2,3-trihydroxypropyl)-7,8-dihydropteridine glycolaldehyde-lyase | Dihydroneopterin -> Glycolaldehyde + 6-hydroxymethyl dihydropterin | cytosol | 4.1.2.25 | - | -

Genes: mptA, MFER_RS00510

Subsystem: Folate biosynthesis